Organism: Actinidia chinensis
Source: MapMan bin assignment (PLAZA 5.0)

Genes assigned to this bin (3):
- Actinidia19555
- Actinidia22123
- Actinidia37721

MapMan bin: Amino acid metabolism > biosynthesis > aspartate family > aspartate-derived amino acids > aspartate kinase
Identifier: 4.1.2.2.1
Parent bin: Amino acid metabolism > biosynthesis > aspartate family > aspartate-derived amino acids
